Mismatch repair - Gallaecimonas kandeliae
KEGG pathway gkn03430
Organism: Gallaecimonas kandeliae (Prokaryotes > Bacteria > Enterobacteria > Gallaecimonas)
Projected from a reference pathway through KEGG orthologs, so not all of it need apply to this organism.
Class: Genetic Information Processing > Replication and repair

DNA mismatch repair (MMR) is a highly conserved biological pathway that plays a key role in maintaining genomic stability. MMR corrects DNA mismatches generated during DNA replication, thereby preventing mutations from becoming permanent in dividing cells. MMR also suppresses homologous recombination and was recently shown to play a role in DNA damage signaling. Defects in MMR are associated with genome-wide instability, predisposition to certain types of cancer including HNPCC, resistance to certain chemotherapeutic agents, and abnormalities in meiosis and sterility in mammalian systems. The Escherichia coli MMR pathway has been extensively studied and is well characterized. In E. coli, the mismatch-activated MutS-MutL-ATP complex licenses MutH to incise the nearest unmethylated GATC sequence. UvrD and an exonuclease generate a gap. This gap is filled by pol III and DNA ligase. The GATC sites are then methylated by Dam. Several human MMR proteins have been identified based on their homology to E. coli MMR proteins. These include human homologs of MutS and MutL. Although E. coli MutS and MutL proteins are homodimers, human MutS and MutL homologs are heterodimers. The role of hemimethylated dGATC sites as a signal for strand discrimination is not conserved from E. coli to human. Human MMR is presumed to be nick-directed in vivo, and is thought to discriminate daughter and template strands using a strand-specific nick.

Genes:
* mutS (PVT67_04165): DNA mismatch repair protein MutS [K03555]
* mutL (PVT67_15225): DNA mismatch repair endonuclease MutL [K03572]
* mutH (PVT67_15130): DNA mismatch repair endonuclease MutH [K03573]
* uvrD (PVT67_18235): DNA helicase II [K03657; EC 5.6.2.4]
* sbcB (PVT67_09465): exodeoxyribonuclease I [K01141; EC 3.1.11.1]
* xseA (PVT67_13380): exodeoxyribonuclease VII large subunit [K03601; EC 3.1.11.6]
* PVT67_14715: exodeoxyribonuclease VII small subunit [K03602; EC 3.1.11.6]
* recJ (PVT67_03760): single-stranded-DNA-specific exonuclease RecJ [K07462; EC 3.1.-.-]
* ssb (PVT67_01810): single-stranded DNA-binding protein [K03111]
* dnaE (PVT67_12640): DNA polymerase III subunit alpha [K02337; EC 2.7.7.7]
* dnaN (PVT67_00010): DNA polymerase III subunit beta [K02338; EC 2.7.7.7]
* dnaX (PVT67_12205): DNA polymerase III subunit gamma/tau [K02343; EC 2.7.7.7]
* holA (PVT67_05110): DNA polymerase III subunit delta [K02340; EC 2.7.7.7]
* holB (PVT67_09190): DNA polymerase III subunit delta' [K02341; EC 2.7.7.7]
* dnaQ (PVT67_11065): DNA polymerase III subunit epsilon [K02342; EC 2.7.7.7]
* PVT67_13775: DNA polymerase III subunit chi [K02339; EC 2.7.7.7]
* ligA (PVT67_11425): NAD-dependent DNA ligase LigA [K01972; EC 6.5.1.2]
* PVT67_16680: Dam family site-specific DNA-(adenine-N6)-methyltransferase [K06223; EC 2.1.1.72]
